L-serine biosynthesis in Bifidobacterium margollesii

Class: Amino-acid biosynthesis. Proteins placed by automatic annotation (unreviewed entries).

Sub-pathway: L-serine from 3-phospho-D-glycerate
Step 1 of 3: phosphoglycerate dehydrogenase (EC 1.1.1.95); 2-oxoglutarate reductase (EC 1.1.1.399). Genes: Uis1B_0575 (A0A2N5JBK2)
  (2R)-3-phosphoglycerate + NAD(+) = 3-phosphooxypyruvate + NADH + H(+) [RHEA:12641]
  (R)-2-hydroxyglutarate + NAD(+) = 2-oxoglutarate + NADH + H(+) [RHEA:49612]
Step 2 of 3: phosphoserine transaminase (EC 2.6.1.52). Genes: serC (Uis1B_1470, A0A2N5J8V8)
  O-phospho-L-serine + 2-oxoglutarate = 3-phosphooxypyruvate + L-glutamate [RHEA:14329]
  4-(phosphooxy)-L-threonine + 2-oxoglutarate = (R)-3-hydroxy-2-oxo-4-phosphooxybutanoate + L-glutamate [RHEA:16573]
Step 3 of 3: phosphoserine phosphatase (EC 3.1.3.3). Genes: Uis1B_2005 (A0A2N5J7I6)
  O-phospho-L-serine + H2O = L-serine + phosphate [RHEA:21208]
  O-phospho-D-serine + H2O = D-serine + phosphate [RHEA:24873]
